Novobiocin biosynthesis - Methanothermococcus jasoni
KEGG pathway meax00401
Organism: Methanothermococcus jasoni (Prokaryotes > Archaea > Methanobacteriota > Methanothermococcus)
Genes are placed on KEGG's reference pathway by orthology. The organism may not use every step.
Only part of this genome's gene assignments is listed here.
Class: Metabolism > Biosynthesis of other secondary metabolites

Reactions
L-Tyrosine <=> 3-(4-Hydroxyphenyl)pyruvate. L-Tyrosine + 2-Oxoglutarate <=> 3-(4-Hydroxyphenyl)pyruvate + L-Glutamate (R00734, EC 2.6.1.9). Catalysed by histidinol-phosphate aminotransferase: hisC (Mjas_01075).
